Phospholipid metabolism in Micromonospora parathelypteridis

Class: Lipid metabolism. Proteins placed by automatic annotation (unreviewed entries).

Member: phosphate acyltransferase (EC 2.3.1.274). Genes: plsX (HNR20_004087, A0A840VR69)
  a fatty acyl-[ACP] + phosphate = an acyl phosphate + holo-[ACP] [RHEA:42292]
Other members. Genes: HNR20_006167 (A0A840VWJ3), HNR20_004226 (A0A840W9M5)
